Organism: Daucus carota
Source: MapMan bin assignment (PLAZA 5.0)

Chaperone (3):
DCAR_001821, DCAR_029251, DCAR_029252

MapMan bin: Protein translocation > chloroplast > outer envelope insertion system
Identifier: 23.1.1
Parent bin: Protein translocation > chloroplast
Child terms with annotated genes: Protein translocation > chloroplast > outer envelope insertion system > chaperone (AKR2) (3)
